A KEGG organism pathway
Organism: Vagococcus hydrophili (Prokaryotes > Bacteria > Bacilli > Vagococcus)
Genes are placed on KEGG's reference pathway by orthology. The organism may not use every step.

Reaction sequence 1 (genes listed for only part of it)
(1) D-Glucose 1-phosphate => UDP-glucose. UTP + D-Glucose 1-phosphate <=> Diphosphate + UDP-glucose (R00289, EC 2.7.7.9). Catalysed by UTP--glucose-1-phosphate uridylyltransferase: galU (G7082_00615).
(2) UDP-glucose => Amylose. Reaction R00292. No gene is listed for this step.
(3) From the substrate of step 1: D-Glucose 1-phosphate => ADP-glucose. ATP + D-Glucose 1-phosphate <=> Diphosphate + ADP-glucose (R00948, EC 2.7.7.27). Catalysed by glucose-1-phosphate adenylyltransferase: G7082_12115, glgD (G7082_12120).
(4) ADP-glucose => Amylose. ADP-glucose + Amylose <=> ADP + Amylose (R02421, EC 2.4.1.21). Catalysed by starch synthase: glgA (G7082_12125).
(5) Amylose => Starch. Reaction R02110. No gene is listed for this step.

Reaction sequence 2
(1) Starch => D-Glucose 1-phosphate. Starch + Orthophosphate <=> Amylose + D-Glucose 1-phosphate (R02111, EC 2.4.1.1). Catalysed by glycogen phosphorylase: G7082_12130; pullulanase: pulA (G7082_09930).
(2) D-Glucose 1-phosphate <=> D-Glucose 6-phosphate (R08639, EC 5.4.2.2). Catalysed by phosphoglucomutase: G7082_11530.

Further reactions
- D-Glucose => D-Glucose 6-phosphate. ATP + D-Glucose <=> ADP + D-Glucose 6-phosphate (R00299, EC 2.7.1.2). Catalysed by glucokinase: G7082_14150.
- beta-D-Glucose 1-phosphate <=> D-Glucose 6-phosphate (R11310, EC 5.4.2.6). Catalysed by beta-phosphoglucomutase: pgmB (G7082_01775).
- D-Glucose 6-phosphate <=> D-Fructose 6-phosphate (R00771, EC 5.3.1.9). Catalysed by glucose-6-phosphate isomerase: G7082_11850.
- alpha,alpha'-Trehalose 6-phosphate => D-Glucose + D-Glucose 6-phosphate. H2O + alpha,alpha'-Trehalose 6-phosphate <=> D-Glucose + D-Glucose 6-phosphate (R00837, EC 3.2.1.122). Catalysed by maltose-6'-phosphate glucosidase: G7082_06100.
- alpha,alpha-Trehalose => alpha,alpha'-Trehalose 6-phosphate. alpha,alpha-Trehalose + Protein N(pi)-phospho-L-histidine <=> alpha,alpha'-Trehalose 6-phosphate + Protein histidine (R02780, EC 2.7.1.201). Catalysed by sugar PTS system EIIA component: G7082_14025; trehalose PTS system EIIBC or EIIBCA component: treP (G7082_10010).
- Cellobiose => D-Glucose. Cellobiose + H2O <=> 2 D-Glucose (R00306, EC 3.2.1.21). Catalysed by beta-glucosidase: bglX (G7082_09675).
- Cellobiose => 6-Phospho-beta-D-glucosyl-(1,4)-D-glucose. Protein N(pi)-phospho-L-histidine + Cellobiose <=> Protein histidine + 6-Phospho-beta-D-glucosyl-(1,4)-D-glucose (R11172, EC 2.7.1.205). Catalysed by cellobiose PTS system EIIA component: G7082_02320, G7082_05810; cellobiose PTS system EIIB component: G7082_01515, G7082_02325, G7082_04720, G7082_05820; cellobiose PTS system EIIC component: celB (G7082_01520), G7082_01750, celB (G7082_05800).
- 6-Phospho-beta-D-glucosyl-(1,4)-D-glucose => D-Glucose 6-phosphate + D-Glucose. 6-Phospho-beta-D-glucosyl-(1,4)-D-glucose + H2O <=> D-Glucose + D-Glucose 6-phosphate (R00839, EC 3.2.1.86). Catalysed by 6-phospho-beta-glucosidase: G7082_10035; 6-phospho-beta-glucosidase: ascB (G7082_01640), G7082_01800, G7082_05825, G7082_06150.
- Cellodextrin => Cellobiose + D-Glucose. Cellodextrin + (n-2) H2O <=> (n-2) D-Glucose + Cellobiose (R02887, EC 3.2.1.21). Catalysed by beta-glucosidase: bglX.
- Starch <=> Dextrin + Maltose (R02112, EC 3.2.1.133). Catalysed by cyclomaltodextrinase / maltogenic alpha-amylase / neopullulanase: G7082_11490.
- Maltose => D-Glucose. Maltose + H2O <=> 2 D-Glucose (R00028, EC 3.2.1.20). Catalysed by alpha-glucosidase: G7082_11485.
- Maltose => D-Glucose + beta-D-Glucose 1-phosphate. Maltose + Orthophosphate <=> D-Glucose + beta-D-Glucose 1-phosphate (R01555, EC 2.4.1.8). Catalysed by maltose phosphorylase: G7082_01770.
- Maltose => Maltose 6'-phosphate. Protein N(pi)-phospho-L-histidine + Maltose <=> Protein histidine + Maltose 6'-phosphate (R04111, EC 2.7.1.208). Catalysed by alpha-glucoside PTS system EIICB component: G7082_06095; sugar PTS system EIIA component: G7082_14025; maltose/glucose PTS system EIICB component: G7082_11260; maltose PTS system EIICB or EIICBA component: G7082_01765.
- Maltose 6'-phosphate => D-Glucose + D-Glucose 6-phosphate. H2O + Maltose 6'-phosphate <=> D-Glucose + D-Glucose 6-phosphate (R00838, EC 3.2.1.122). Catalysed by maltose-6'-phosphate glucosidase: G7082_06100.
- Maltose 6'-phosphate => Maltose. Maltose 6'-phosphate + H2O <=> Maltose + Orthophosphate (R10486, EC 3.1.3.90). Catalysed by maltose 6'-phosphate phosphatase: G7082_01760.
- Cyclomaltodextrin => Maltodextrin. Cyclomaltodextrin + H2O <=> Maltodextrin (R03122, EC 3.2.1.54). Catalysed by cyclomaltodextrinase / maltogenic alpha-amylase / neopullulanase: G7082_11490.
- Maltodextrin => Maltose. Maltodextrin + H2O <=> Maltose (R11262, EC 3.2.1.133). Catalysed by cyclomaltodextrinase / maltogenic alpha-amylase / neopullulanase: G7082_11490.
- Sucrose => D-Glucose + D-Fructose. Sucrose + H2O <=> D-Fructose + D-Glucose (R00801, EC 3.2.1.20, 3.2.1.26). Catalysed by alpha-glucosidase: G7082_11485; beta-fructofuranosidase: G7082_01535, G7082_03010, G7082_08715.
- D-Fructose => D-Fructose 6-phosphate. ATP + D-Fructose <=> ADP + D-Fructose 6-phosphate (R00760, EC 2.7.1.4). Catalysed by fructokinase: G7082_10945.
- Sucrose => Sucrose 6-phosphate. Sucrose + Protein N(pi)-phospho-L-histidine <=> Sucrose 6-phosphate + Protein histidine (R00811, EC 2.7.1.211). Catalysed by sucrose PTS system EIIBCA or EIIBC component: G7082_01530, G7082_04050.
- Sucrose 6-phosphate => D-Fructose + D-Glucose 6-phosphate. Sucrose 6-phosphate + H2O <=> D-Fructose + D-Glucose 6-phosphate (R03921, EC 3.2.1.26). Catalysed by beta-fructofuranosidase: G7082_01535, G7082_03010, G7082_08715.
- beta-D-Glucoside => D-Glucose. beta-D-Glucoside + H2O <=> D-Glucose + ROH (R03527, EC 3.2.1.21). Catalysed by beta-glucosidase: bglX.

The pathway described above: Starch and sucrose metabolism - Vagococcus hydrophili
KEGG pathway vhy00500
Class: Metabolism > Carbohydrate metabolism
